Exchange and demand reactions in Frankia symbiont of Datisca glomerata 4085684
Subsystem of EMBL GEMs Frankia symbiont of Datisca glomerata 4085684, a genome-scale metabolic model of Frankia symbiont of Datisca glomerata 4085684. It holds 95 reactions.

Boundary reactions, extracellular space, both ways: D-Glucose; H2O; H+; 2-Phosphoglycolate; L-Leucine; L-alanine-D-glutamate-meso-2,6-diaminoheptanedioate; 4-Hydroxybenzaldehyde; Chloride; L-alanine-D-glutamate-meso-2,6-diaminoheptanedioate-D-alanine; 5-Methylthio-D-ribose; L-Arabinose; Acetoacetate; Acetaldehyde; Choline; N-Acetyl-D-mannosamine; Phosphate; Acetyl-cystine-bimane; Ammonium; D-Alanyl-D-alanine; D-Alanine; L-Glutamine; L-Arginine; AMP; Maltose; N-Acetyl-D-glucosamine(anhydrous)N-Acetylmuramic acid; Fe3+; Potassium; Bimane; Butanesulfonate; Butanesulfonate; Butyrate (n-C4:0); Benzyl alcohol; Benzoate; Calcium; Magnesium; Mn2+; Co2+; Zinc; CMP; CO2; Cu2+; O2; L-Glutamate; Decanoate (n-C10:0); 2-Dehydro-3-deoxy-D-gluconate; D-Lactate; Deoxyribose; Ethanesulfonate; Ethanesulfonate; Fe2+; Enterochelin; Glycerophosphoglycerol; Galactomannan(n=4 repeat units mannose, alpha-1,4 man); Galactomannan (n=600 repeat units mannose, alpha-1,4 man); Galactomannan(n=6 repeat units mannose, alpha-1,4 man); Glycerol 3-phosphate; Glycine betaine; Hydrogen sulfide; 3-hydroxycinnamic acid; Protoheme; Hexanesulfonate; L-Histidine; 4-Hydroxyphenylacetate; 3-(3-hydroxy-phenyl)propionate; Taurine; L-Isoleucine; Myo-Inositol; Isethionic acid; Isethionate; L-Lactate; Laminaribiose; Laminarin (n=30 repeat units, beta -1,3 glc); Undecaprenyl diphosphate; Methanesulfonate; Nitrous oxide; Nitrate; Nitric oxide; Undecaprenyl diphosphate galactose-rhamnose-mannose-abequose-acetyl; Octanoate (n-C8:0); Phenylacetic acid; Phthiocerol dimycocerosate A (Mtb); Sulfate; Urate; L-Valine; D-Ribose; Salmochelin-S4; D-Sorbitol; Sulfur; Sulfoacetate; Sulfoacetate; Undecaprenyl phosphate.
Boundary reactions, cytosol, leaves the system: 4-Hydroxy-benzyl alcohol; 5'-deoxyribose; Lipoate (protein bound); Siroheme.